Lipid IV(A) biosynthesis in Cannabis sativa

Class: Glycolipid biosynthesis. Proteins placed by automatic annotation (unreviewed entries).

Sub-pathway: lipid IV(A) from (3R)-3-hydroxytetradecanoyl-[acyl-carrier-protein] and UDP-N-acetyl-alpha-D-glucosamine
Step 2 of 6: UDP-3-O-acyl-N-acetylglucosamine deacetylase (EC 3.5.1.108). Genes: G4B88_010912 (A0A7J6HL58), evm.TU.04.145 (A0A803PD48)
  a UDP-3-O-[(3R)-3-hydroxyacyl]-N-acetyl-alpha-D-glucosamine + H2O = a UDP-3-O-[(3R)-3-hydroxyacyl]-alpha-D-glucosamine + acetate [RHEA:67816]

Not placed at a step:
Other members. Genes: G4B88_031007 (A0A7J6DNE1), G4B88_024292 (A0A7J6DP19), G4B88_017062 (A0A7J6DWI0)
